Membrane bioenergetics in Cupriavidus pauculus KF709
Subsystem of EMBL GEMs Cupriavidus pauculus KF709, a genome-scale metabolic model of Cupriavidus pauculus KF709. It holds 3 reactions and 1 gene.
The model file names no subsystems; reactions are grouped by the subsystem or pathway that their identifiers have in BiGG, VMH, KEGG or MetaCyc, so a group may be only a fragment of its pathway.

1. FMN reductase  NADPH dependent (FMNRy)
   FMN + H+ + NADPH => NADP+ + Flavin mononucleotide reduced  (cytosol)

2. NADH dehydrogenase  Menaquinone 7  no proton (NADH4)
   H+ + NADH + Menaquinone 7 => NAD+ + Menaquinol 7  (cytosol)
   Genes: WP_061953521.1

3. Nitrate reductase (NTR3B)
   2 H+ [cytosol] + Nitrate [cytosol] + Menaquinol 7 [cytosol] => H2O [cytosol] + Nitrite [cytosol] + 2 H+ [extracellular space] + Menaquinone 7 [cytosol]